A KEGG organism pathway
Organism: Streptomyces cyanogenus (Prokaryotes > Bacteria > Actinomycetota > Streptomyces)
The steps and any description are KEGG's general ones. This genome's genes are matched to them by orthology.

Reaction sequence 1:
(1) Pyruvate => (S)-2-Acetolactate. (S)-2-Acetolactate + CO2 <=> 2 Pyruvate (R00226, EC 2.2.1.6). Catalysed by acetolactate synthase I/II/III large subunit: ilvB1 (S1361_15150), ilvI (S1361_20375), ilvB2 (S1361_27320); acetolactate synthase I/III small subunit: ilvH (S1361_27325).
(2) (S)-2-Acetolactate <=> 3-Hydroxy-3-methyl-2-oxobutanoic acid (R05071, EC 1.1.1.86). Catalysed by ketol-acid reductoisomerase: ilvC (S1361_27330).
(3) 3-Hydroxy-3-methyl-2-oxobutanoic acid <=> (R)-2,3-Dihydroxy-3-methylbutanoate. (R)-2,3-Dihydroxy-3-methylbutanoate + NADP+ <=> 3-Hydroxy-3-methyl-2-oxobutanoic acid + NADPH + H+ (R04440, EC 1.1.1.86). Catalysed by ketol-acid reductoisomerase: ilvC.
* Alternative to steps 2-3: (S)-2-Acetolactate => (R)-2,3-Dihydroxy-3-methylbutanoate. (R)-2,3-Dihydroxy-3-methylbutanoate + NADP+ <=> (S)-2-Acetolactate + NADPH + H+ (R04439, EC 1.1.1.86). Catalysed by ketol-acid reductoisomerase: ilvC.
(4) (R)-2,3-Dihydroxy-3-methylbutanoate => 3-Methyl-2-oxobutanoic acid. (R)-2,3-Dihydroxy-3-methylbutanoate <=> 3-Methyl-2-oxobutanoic acid + H2O (R04441, EC 4.2.1.9). Catalysed by dihydroxy-acid dehydratase: ilvD (S1361_22275).
(5) 3-Methyl-2-oxobutanoic acid => L-Valine. L-Valine + 2-Oxoglutarate <=> 3-Methyl-2-oxobutanoic acid + L-Glutamate (R01214, EC 2.6.1.42). Catalysed by branched-chain amino acid aminotransferase: ilvE1 (S1361_08485), ilvE2 (S1361_27400), ilvE3 (S1361_29165).
(6) New starting compound: 2-Oxobutanoate => (S)-2-Aceto-2-hydroxybutanoate. Pyruvate + 2-Oxobutanoate <=> (S)-2-Aceto-2-hydroxybutanoate + CO2 (R08648, EC 2.2.1.6). Catalysed by acetolactate synthase I/II/III large subunit: ilvB1, ilvI, ilvB2; acetolactate synthase I/III small subunit: ilvH.
(7) (S)-2-Aceto-2-hydroxybutanoate <=> (R)-3-Hydroxy-3-methyl-2-oxopentanoate (R05069, EC 1.1.1.86). Catalysed by ketol-acid reductoisomerase: ilvC.
(8) (R)-3-Hydroxy-3-methyl-2-oxopentanoate <=> (R)-2,3-Dihydroxy-3-methylpentanoate. (R)-2,3-Dihydroxy-3-methylpentanoate + NADP+ <=> (R)-3-Hydroxy-3-methyl-2-oxopentanoate + NADPH + H+ (R05068, EC 1.1.1.86). Catalysed by ketol-acid reductoisomerase: ilvC.
(9) (R)-2,3-Dihydroxy-3-methylpentanoate => (S)-3-Methyl-2-oxopentanoic acid. (R)-2,3-Dihydroxy-3-methylpentanoate <=> (S)-3-Methyl-2-oxopentanoic acid + H2O (R05070, EC 4.2.1.9). Catalysed by dihydroxy-acid dehydratase: ilvD.
(10) (S)-3-Methyl-2-oxopentanoic acid => L-Isoleucine. L-Isoleucine + 2-Oxoglutarate <=> (S)-3-Methyl-2-oxopentanoic acid + L-Glutamate (R02199, EC 2.6.1.42). Catalysed by branched-chain amino acid aminotransferase: ilvE1, ilvE2, ilvE3.

Reaction sequence 2:
(1) 3-Methyl-2-oxobutanoic acid + Acetyl-CoA => alpha-Isopropylmalate. alpha-Isopropylmalate + CoA <=> Acetyl-CoA + 3-Methyl-2-oxobutanoic acid + H2O (R01213, EC 2.3.3.13). Catalysed by 2-isopropylmalate synthase: leuA1 (S1361_13820), leuA2 (S1361_27045), leuA3 (S1361_27435).
(2) alpha-Isopropylmalate <=> (2R,3S)-3-Isopropylmalate. alpha-Isopropylmalate <=> 2-Isopropylmaleate + H2O (R03968, EC 4.2.1.33). Catalysed by 3-isopropylmalate/(R)-2-methylmalate dehydratase large subunit: leuC (S1361_27630); 3-isopropylmalate/(R)-2-methylmalate dehydratase small subunit: leuD (S1361_27635). Then: (2R,3S)-3-Isopropylmalate <=> 2-Isopropylmaleate + H2O (R04001, EC 4.2.1.33). Catalysed by 3-isopropylmalate/(R)-2-methylmalate dehydratase large subunit: leuC; 3-isopropylmalate/(R)-2-methylmalate dehydratase small subunit: leuD.
(3) (2R,3S)-3-Isopropylmalate => 4-Methyl-2-oxopentanoate. (2R,3S)-3-Isopropylmalate + NAD+ <=> (2S)-2-Isopropyl-3-oxosuccinate + NADH + H+ (R04426, EC 1.1.1.85). Catalysed by 3-isopropylmalate dehydrogenase: leuB (S1361_27395). Then: 4-Methyl-2-oxopentanoate + CO2 <=> (2S)-2-Isopropyl-3-oxosuccinate (R01652). Non-enzymatic.

Reaction sequence 3 (genes listed for only part of it):
(1) Pyruvate => (R)-2-Methylmalate. Reaction R07399. No gene is listed for this step.
(2) (R)-2-Methylmalate => 2-Methylmaleate. (R)-2-Methylmalate <=> 2-Methylmaleate + H2O (R03896, EC 4.2.1.35). Catalysed by 3-isopropylmalate/(R)-2-methylmalate dehydratase large subunit: leuC; 3-isopropylmalate/(R)-2-methylmalate dehydratase small subunit: leuD.
(3) 2-Methylmaleate => D-erythro-3-Methylmalate. 2-Methylmaleate + H2O <=> D-erythro-3-Methylmalate (R03898, EC 4.2.1.35). Catalysed by 3-isopropylmalate/(R)-2-methylmalate dehydratase large subunit: leuC; 3-isopropylmalate/(R)-2-methylmalate dehydratase small subunit: leuD.
(4) D-erythro-3-Methylmalate => 2-Oxobutanoate. 2-Oxobutanoate + CO2 + NADH + H+ <=> D-erythro-3-Methylmalate + NAD+ (R00994, EC 1.1.1.85). Catalysed by 3-isopropylmalate dehydrogenase: leuB.

Further reactions:
* L-Threonine => 2-Oxobutanoate. L-Threonine <=> 2-Oxobutanoate + Ammonia (R00996, EC 4.3.1.19). Catalysed by threonine dehydratase: psdht (S1361_03170), tdcB2 (S1361_24700).
* 3-Methyl-2-oxobutanoic acid <=> L-Valine. L-Valine + Pyruvate <=> 3-Methyl-2-oxobutanoic acid + L-Alanine (R01215, EC 2.6.1.66). Catalysed by valine--pyruvate aminotransferase: avtA (S1361_05200); alanine-synthesizing transaminase: alaA1 (S1361_24800), alaA2 (S1361_31160).
* 3-Methyl-2-oxobutanoic acid => L-Valine. L-Valine + H2O + NAD+ <=> 3-Methyl-2-oxobutanoic acid + Ammonia + NADH + H+ (R01434, EC 1.4.1.9). Catalysed by leucine dehydrogenase: ldh (S1361_02105).
* (S)-3-Methyl-2-oxopentanoic acid => L-Isoleucine. L-Isoleucine + NAD+ + H2O <=> (S)-3-Methyl-2-oxopentanoic acid + Ammonia + NADH + H+ (R02196, EC 1.4.1.9). Catalysed by leucine dehydrogenase: ldh.
* L-Leucine <=> 4-Methyl-2-oxopentanoate. L-Leucine + H2O + NAD+ <=> 4-Methyl-2-oxopentanoate + Ammonia + NADH + H+ (R01088, EC 1.4.1.9). Catalysed by leucine dehydrogenase: ldh.
* L-Leucine <=> 4-Methyl-2-oxopentanoate. L-Leucine + 2-Oxoglutarate <=> 4-Methyl-2-oxopentanoate + L-Glutamate (R01090, EC 2.6.1.42). Catalysed by branched-chain amino acid aminotransferase: ilvE1, ilvE2, ilvE3.

The pathway described above: Valine, leucine and isoleucine biosynthesis - Streptomyces cyanogenus
KEGG pathway scyg00290
Class: Metabolism > Amino acid metabolism

Modules complete in this genome:
* Valine/isoleucine biosynthesis, pyruvate => valine / 2-oxobutanoate => isoleucine (M00019)
* Isoleucine biosynthesis, threonine => 2-oxobutanoate => isoleucine (M00570)
* Leucine biosynthesis, 2-oxoisovalerate => 2-oxoisocaproate (M00432)
